A KEGG organism pathway
Organism: Aerococcus mictus (Prokaryotes > Bacteria > Bacilli > Aerococcus)
The steps and any description are KEGG's general ones. This genome's genes are matched to them by orthology.

Reaction sequence 1
Step 1: UDP-glucose <=> UDP-alpha-D-galactose (R00291, EC 5.1.3.2). Catalysed by UDP-glucose 4-epimerase: galE (DBT49_0007405).
Step 2: UDP-alpha-D-galactose <=> UDP-alpha-D-galactofuranose (R00505, EC 5.4.99.9). Catalysed by UDP-galactopyranose mutase: glf (DBT49_0006130).

Further reactions
  D-Tagatose 6-phosphate <=> D-Tagatose 1,6-bisphosphate. D-Tagatose 6-phosphate + ATP <=> D-Tagatose 1,6-bisphosphate + ADP (R03236, EC 2.7.1.11). Catalysed by 6-phosphofructokinase 1: pfkA (DBT49_0003930).
  D-Tagatose 1,6-bisphosphate <=> Glycerone phosphate + D-Glyceraldehyde 3-phosphate (R01069, EC 4.1.2.40). Catalysed by tagatose 1,6-diphosphate aldolase GatY/KbaY: DBT49_0008850.
  D-Tagatose 6-phosphate <=> D-Tagatose 1,6-bisphosphate. CTP + D-Tagatose 6-phosphate <=> CDP + D-Tagatose 1,6-bisphosphate (R03237, EC 2.7.1.11). Catalysed by 6-phosphofructokinase 1: pfkA.
  D-Tagatose 6-phosphate <=> D-Tagatose 1,6-bisphosphate. UTP + D-Tagatose 6-phosphate <=> UDP + D-Tagatose 1,6-bisphosphate (R03238, EC 2.7.1.11). Catalysed by 6-phosphofructokinase 1: pfkA.
  D-Tagatose 6-phosphate <=> D-Tagatose 1,6-bisphosphate. ITP + D-Tagatose 6-phosphate <=> IDP + D-Tagatose 1,6-bisphosphate (R03239, EC 2.7.1.11). Catalysed by 6-phosphofructokinase 1: pfkA.
  Galactitol => Galactitol 1-phosphate. Galactitol + Protein N(pi)-phospho-L-histidine <=> Galactitol 1-phosphate + Protein histidine (R05570, EC 2.7.1.200). Catalysed by galactitol PTS system EIIA component: DBT49_0008920; galactitol PTS system EIIB component: DBT49_0008910; galactitol PTS system EIIC component: DBT49_0008915.
  alpha-D-Glucose <=> alpha-D-Glucose 6-phosphate. ATP + alpha-D-Glucose <=> ADP + alpha-D-Glucose 6-phosphate (R01786, EC 2.7.1.2). Catalysed by glucokinase: DBT49_0003040.
  Sucrose => D-Glucose + D-Fructose. Sucrose + H2O <=> D-Fructose + D-Glucose (R00801, EC 3.2.1.10, 3.2.1.26). Catalysed by oligo-1,6-glucosidase: DBT49_0006785; beta-fructofuranosidase: DBT49_0007140.
  Raffinose => Melibiose. Raffinose + H2O <=> Melibiose + D-Fructose (R02410, EC 3.2.1.26). Catalysed by beta-fructofuranosidase: DBT49_0007140.
  Stachyose => D-Gal alpha 1->6D-Gal alpha 1->6D-Glucose. Stachyose + H2O <=> D-Gal alpha 1->6D-Gal alpha 1->6D-Glucose + D-Fructose (R03635, EC 3.2.1.26). Catalysed by beta-fructofuranosidase: DBT49_0007140.
  D-Glucose 1-phosphate <=> UDP-glucose. UTP + D-Glucose 1-phosphate <=> Diphosphate + UDP-glucose (R00289, EC 2.7.7.9). Catalysed by UTP--glucose-1-phosphate uridylyltransferase: DBT49_0007025, galU (DBT49_0008570).
  D-Glucose 1-phosphate <=> alpha-D-Glucose 6-phosphate (R00959, EC 5.4.2.2). Catalysed by phosphoglucomutase: DBT49_0008545.

Compounds on the reference map, across all species
UDP-glucose; D-Glucose; UDP-alpha-D-galactose; D-Fructose 6-phosphate; Sucrose; D-Fructose; D-Glucose 1-phosphate; Glycerone phosphate; Glycerol; D-Glyceraldehyde 3-phosphate; D-Galactose; myo-Inositol; D-Mannose; Lactose; alpha-D-Glucose; alpha-D-Galactose 1-phosphate; Raffinose; D-Glyceraldehyde; alpha-D-Glucose 6-phosphate; D-Sorbitol; D-Tagatose; D-Galactonate; alpha-D-Galactose; D-Tagatose 6-phosphate; D-Galactose 6-phosphate; N-Acetyl-D-galactosamine; 2-Dehydro-3-deoxy-D-galactonate; alpha-D-Galactosyl-(1->3)-1D-myo-inositol; 2-Dehydro-3-deoxy-6-phospho-D-galactonate; Stachyose; Galactitol; D-Galactosamine; D-Galactono-1,5-lactone; D-Galactono-1,4-lactone; UDP-alpha-D-galactofuranose; D-Tagatose 1,6-bisphosphate; Lactose 6'-phosphate; Melibiitol; Epimelibiose; 3-beta-D-Galactosyl-sn-glycerol; Melibiose; D-Gal alpha 1->6D-Gal alpha 1->6D-Glucose; Galactan; Galactitol 1-phosphate; N-Acetyl-D-galactosamine 6-phosphate; D-Galactosamine 6-phosphate

This pathway is Galactose metabolism - Aerococcus mictus.
KEGG pathway amit00052
Class: Metabolism > Carbohydrate metabolism

Modules complete in this genome
  UDP-Galf biosynthesis, UDP-Glc => UDP-Galf (M01004)

Related pathways
  Glycolysis / Gluconeogenesis; Pentose phosphate pathway; Pentose and glucuronate interconversions; Fructose and mannose metabolism; Amino sugar and nucleotide sugar metabolism
